Oleoresin sesquiterpene volatiles biosynthesis

Organism: Corymbia citriodora
Source: Plant Reactome R-CCI-1119328; GO: sesquiterpene biosynthetic process (GO:0051762)

Inferred computationally, by protein orthology, from the curated rice pathway; names of forms and residue numbers follow that pathway's proteins.

Part of: Secondary metabolism

Steps:

(1) trans->(E)-beta-caryophyllene+diphosphate
FAPP => PPi + (E)-beta-caryophyllene
Location: plastid stroma
Enzyme or catalyst: Homologues of ent-sandaracopimaradiene synthase (LOC_OS12G30824.1), carbon-oxygen lyase activity, acting on phosphates (EC 4.2.3)
Where:
  FAPP = 2-trans,6-trans-farnesyl diphosphate(3-)
  (E)-beta-caryophyllene = (-)-beta-caryophyllene
  Homologues of ent-sandaracopimaradiene synthase (LOC_OS12G30824.1) = any of gene-BT93_F3152, gene-BT93_F3150

Genes (2): gene-BT93_F3150, gene-BT93_F3152